AGORA2 Bacteroides thetaiotaomicron 7330: Fatty acid oxidation
Organism: Bacteroides thetaiotaomicron 7330
3 reactions and 6 genes.

reaction | equation | compartment | EC | gene rule | PMID
ACCOAC: Acetyl Coenzyme A Carboxylase | Acetyl-CoA + ATP + Bicarbonate => ADP + proton + Malonyl-CoA + hydrogenphosphate | cytosol | 6.4.1.2 | Bacteroides_thetaiotaomicron_7330__.RAST.CDS.1834 or Bacteroides_thetaiotaomicron_7330__.RAST.CDS.1121 | -
MCOATA: Malonyl Coenzyme A-Acp Transacylase | acyl carrier protein + Malonyl-CoA <=> Coenzyme A + Malonyl-[acyl-carrier protein] | cytosol | 2.3.1.85 | Bacteroides_thetaiotaomicron_7330__.RAST.CDS.2493 | -
ACOATA: Acetyl Coenzyme A Acp Transacylase | acyl carrier protein + Acetyl-CoA <=> Acetyl-ACP + Coenzyme A | cytosol | 2.3.1.38 | Bacteroides_thetaiotaomicron_7330__.RAST.CDS.5089 and (Bacteroides_thetaiotaomicron_7330__.RAST.CDS.3338 or Bacteroides_thetaiotaomicron_7330__.RAST.CDS.424) | -